Organism: Cytobacillus dafuensis. Proteins placed by automatic annotation (unreviewed entries).

Member: pyridoxal 5'-phosphate synthase (glutamine hydrolyzing) (EC 4.3.3.6). Genes: pdxS (FSZ17_12230, A0A5B8Z4C1)
  aldehydo-D-ribose 5-phosphate + D-glyceraldehyde 3-phosphate + L-glutamine = pyridoxal 5'-phosphate + L-glutamate + phosphate + 3 H2O + H(+) [RHEA:31507]
Member: pyridoxal 5'-phosphate synthase (glutamine hydrolyzing) (EC 4.3.3.6); glutaminase (EC 3.5.1.2). Genes: pdxT (FSZ17_12225, A0A5B8ZB15)
  aldehydo-D-ribose 5-phosphate + D-glyceraldehyde 3-phosphate + L-glutamine = pyridoxal 5'-phosphate + L-glutamate + phosphate + 3 H2O + H(+) [RHEA:31507]
  L-glutamine + H2O = L-glutamate + NH4(+) [RHEA:15889]

Pathway: pyridoxal 5'-phosphate biosynthesis (cofactor biosynthesis) in Cytobacillus dafuensis.
